Xylene degradation - Candidatus Rhodoluna planktonica
KEGG pathway rpla00622
Organism: Candidatus Rhodoluna planktonica (Prokaryotes > Bacteria > Actinomycetota > Rhodoluna)
The steps and any description are KEGG's general ones. This genome's genes are matched to them by orthology.
Class: Metabolism > Xenobiotics biodegradation and metabolism

[Reactions]
  4-Methylcatechol => 2-Hydroxy-5-methyl-cis,cis-muconic semialdehyde. 4-Methylcatechol + Oxygen <=> 2-Hydroxy-5-methyl-cis,cis-muconic semialdehyde (R05295, EC 1.13.11.2). Catalysed by catechol 2,3-dioxygenase: A4Z71_05230.
  2-Hydroxy-5-methyl-cis,cis-muconic semialdehyde => 2-Hydroxy-5-methyl-cis,cis-muconate. 2-Hydroxy-5-methyl-cis,cis-muconic semialdehyde + NAD+ + H2O <=> 2-Hydroxy-5-methyl-cis,cis-muconate + NADH + H+ (R05353, EC 1.2.1.85). Catalysed by aminomuconate-semialdehyde/2-hydroxymuconate-6-semialdehyde dehydrogenase: A4Z71_05995.
  2,3-Dihydroxytoluene => 2-Hydroxy-6-keto-2,4-heptadienoate. 2,3-Dihydroxytoluene + Oxygen <=> 2-Hydroxy-6-keto-2,4-heptadienoate (R04089, EC 1.13.11.2). Catalysed by catechol 2,3-dioxygenase: A4Z71_05230.
